# Selenocompound metabolism - Mycoplasma capricolum subsp. capripneumoniae F38
KEGG pathway mcap00450
Organism: Mycoplasma capricolum subsp. capripneumoniae F38 (Prokaryotes > Bacteria > Mycoplasmatota > Mycoplasma)
Projected from a reference pathway through KEGG orthologs, so not all of it need apply to this organism.
Class: Metabolism > Metabolism of other amino acids

Reactions:
  L-Selenocysteine => L-Alanine + Hydrogen selenide. L-Selenocysteine + Reduced acceptor <=> Hydrogen selenide + L-Alanine + Acceptor (R03599, EC 4.4.1.16). Catalysed by cysteine desulfurase / selenocysteine lyase: csd (MCCPF38_00561).
  L-Selenocystathionine => Selenohomocysteine. L-Selenocystathionine + H2O <=> Selenohomocysteine + Ammonia + Pyruvate (R04941, EC 4.4.1.13). Catalysed by cysteine-S-conjugate beta-lyase: patB (MCCPF38_00856).
  L-Selenomethionine => Selenomethionyl-tRNA(Met). ATP + L-Selenomethionine + tRNA(Met) <=> AMP + Diphosphate + Selenomethionyl-tRNA(Met) (R04773, EC 6.1.1.10). Catalysed by methionyl-tRNA synthetase: metG (MCCPF38_00041).
  Selenite => Hydrogen selenide. Hydrogen selenide + 3 NADP+ + 3 H2O <=> Selenite + 3 NADPH + 5 H+ (R03596, EC 1.8.1.9). Catalysed by thioredoxin reductase (NADPH): trxB (MCCPF38_00913).
  Methylselenic acid => Methaneselenol. 2 NADPH + 2 H+ + Methylselenic acid <=> 2 NADP+ + 2 H2O + Methaneselenol (R09372, EC 1.8.1.9). Catalysed by thioredoxin reductase (NADPH): trxB.
